Organism: Dickeya dadantii 3937. Proteins placed by automatic annotation (unreviewed entries).

Sub-pathway: 1-deoxy-D-xylulose 5-phosphate from D-glyceraldehyde 3-phosphate and pyruvate
Step 1 of 1: 1-deoxy-D-xylulose-5-phosphate synthase (EC 2.2.1.7). Genes: dxs (Dda3937_01960, E0SD47)
  D-glyceraldehyde 3-phosphate + pyruvate + H(+) = 1-deoxy-D-xylulose 5-phosphate + CO2 [RHEA:12605]

Pathway: 1-deoxy-D-xylulose 5-phosphate biosynthesis (metabolic intermediate biosynthesis) in Dickeya dadantii 3937.
